One subsystem of EMBL GEMs Noviherbaspirillum denitrificans TSA40, a genome-scale metabolic model of Noviherbaspirillum denitrificans TSA40: 11 reactions and 8 genes.
The model file names no subsystems; reactions are grouped by the subsystem or pathway that their identifiers have in BiGG, VMH, KEGG or MetaCyc, so a group may be only a fragment of its pathway.

- H2O + Two linked disacharide pentapeptide and tripeptide murein units (uncrosslinked, middle of chain) => D-Alanine + Two linked disacharide tetrapeptide and tripeptide murein units (uncrosslinked, middle of chain) in the periplasm. Murein D,D-carboxypeptidase (murein5p3p) (periplasm) (EC 3.4.16.4), encoded by WP_088706340.1 or WP_088708372.1.
- 2 Undecaprenyl-diphospho-N-acetylmuramoyl-(N-acetylglucosamine)-L-ala-D-glu-meso-2,6-diaminopimeloyl-D-ala-D-ala [cytosol] => 2 H+ [cytosol] + 2 Undecaprenyl diphosphate [cytosol] + Two linked disacharide pentapeptide murein units (uncrosslinked, middle of chain) [periplasm]. Murein polymerizing transglycosylase, encoded by WP_088706550.1 or (WP_088706550.1 and WP_088710320.1) or (WP_088709976.1 and WP_088710320.1).
- Two linked disacharide pentapeptide murein units (uncrosslinked, middle of chain) => D-Alanine + Two disacharide linked murein units, pentapeptide crosslinked tetrapeptide (A2pm->D-ala) (middle of chain) in the periplasm. Murein crosslinking transpeptidase 1A:(A2pm->D-ala) (periplasm), encoded by WP_088706358.1 or WP_088706550.1 or WP_088707664.1 or WP_088709976.1.
- H2O + Two disacharide linked murein units, pentapeptide crosslinked tetrapeptide (A2pm->D-ala) (middle of chain) => D-Alanine + Two disacharide linked murein units, tetrapeptide corsslinked tetrapeptide (A2pm->D-ala) (middle of chain) in the periplasm. Murein D,D-carboxypeptidase (murein5px4p) (periplasm) (EC 3.4.16.4), encoded by WP_088706340.1 or WP_088708372.1.
- Two linked disacharide pentapeptide murein units (uncrosslinked, middle of chain) => D-Alanyl-D-alanine + Two disacharide linked murein units, pentapeptide corsslinked tripeptide (A2pm->A2pm) (middle of chain) in the periplasm. Murein crosslinking transpeptidase 1B:(A2pm->A2pm) (periplasm), encoded by WP_088706550.1 or WP_088709976.1.
- H2O + Two disacharide linked murein units, pentapeptide corsslinked tripeptide (A2pm->A2pm) (middle of chain) => D-Alanyl-D-alanine + Two disacharide linked murein units, tripeptide crosslinked tripeptide (A2pm->A2pm) (middle of chain) in the periplasm. Murein L,D-carboxypeptidase (murein5px3p) (periplasm) (EC 3.4.17.13), no gene assigned.
- H2O + Two linked disacharide pentapeptide murein units (uncrosslinked, middle of chain) => D-Alanine + Two linked disacharide pentapeptide and tetrapeptide murein units (uncrosslinked, middle of chain) in the periplasm. Murein D,D-carboxypeptidase (murein5p5p) (periplasm) (EC 3.4.16.4), encoded by WP_088706340.1 or WP_088708372.1.
- H2O + Two linked disacharide pentapeptide and tetrapeptide murein units (uncrosslinked, middle of chain) => D-Alanine + Two linked disacharide tetrapeptide murein units (uncrosslinked, middle of chain) in the periplasm. Murein D,D-carboxypeptidase (murein5p4p) (periplasm) (EC 3.4.16.4), encoded by WP_088706340.1 or WP_088708372.1.
- Undecaprenyl-diphospho-N-acetylmuramoyl-(N-acetylglucosamine)-L-ala-D-glu-meso-2,6-diaminopimeloyl-D-ala-D-ala [cytosol] + Two linked disacharide pentapeptide murein units (uncrosslinked, middle of chain) [periplasm] => H+ [cytosol] + Undecaprenyl diphosphate [cytosol] + Three linked disacharide pentapeptide murein units (uncrosslinked, middle of chain) [periplasm]. Murein polymerizing transglycosylase 2 (three linked units), encoded by WP_088705950.1 or WP_088706550.1 or (WP_088706550.1 and WP_088710320.1) or (WP_088709976.1 and WP_088710320.1).
- Three linked disacharide pentapeptide murein units (uncrosslinked, middle of chain) => 2 D-Alanine + Three disacharide linked murein units (pentapeptide crosslinked tetrapeptide (A2pm->D-ala) tetrapeptide corsslinked tetrapeptide (A2pm->D-ala)) (middle of chain) in the periplasm. Murein crosslinking transpeptidase 1A:(A2pm->D-ala) (periplasm), encoded by WP_088706358.1 or WP_088706550.1 or WP_088707664.1 or WP_088709976.1.
- H2O + Three disacharide linked murein units (pentapeptide crosslinked tetrapeptide (A2pm->D-ala) tetrapeptide corsslinked tetrapeptide (A2pm->D-ala)) (middle of chain) => D-Alanine + Three disacharide linked murein units (tetrapeptide crosslinked tetrapeptide (A2pm->D-ala) & tetrapeptide corsslinked tetrapeptide (A2pm->D-ala)) (middle of chain) in the periplasm. Murein D,D-carboxypeptidase (murein5px4px4p) (periplasm) (EC 3.4.16.4), encoded by WP_088706340.1 or WP_088708372.1.

Genes: WP_088706358.1, WP_088706550.1, WP_088707664.1, WP_088709976.1, WP_088706340.1, WP_088708372.1, WP_088710320.1, WP_088705950.1

Subsystem: Murein Biosynthesis